Organism: Nyctiprogne leucopyga. Proteins placed by automatic annotation (unreviewed entries).

Member: long-chain-acyl-CoA dehydrogenase (EC 1.3.8.8). Genes: Acadl (NYCLEU_R10002, A0A7L4BTA4)
  hexanoyl-CoA + oxidized [electron-transfer flavoprotein] + H(+) = (2E)-hexenoyl-CoA + reduced [electron-transfer flavoprotein] [RHEA:43464]
  oxidized [electron-transfer flavoprotein] + hexadecanoyl-CoA + H(+) = (2E)-hexadecenoyl-CoA + reduced [electron-transfer flavoprotein] [RHEA:43448]
  tetradecanoyl-CoA + oxidized [electron-transfer flavoprotein] + H(+) = (2E)-tetradecenoyl-CoA + reduced [electron-transfer flavoprotein] [RHEA:47316]
  dodecanoyl-CoA + oxidized [electron-transfer flavoprotein] + H(+) = (2E)-dodecenoyl-CoA + reduced [electron-transfer flavoprotein] [RHEA:47296]
  decanoyl-CoA + oxidized [electron-transfer flavoprotein] + H(+) = (2E)-decenoyl-CoA + reduced [electron-transfer flavoprotein] [RHEA:48176]
  octanoyl-CoA + oxidized [electron-transfer flavoprotein] + H(+) = (2E)-octenoyl-CoA + reduced [electron-transfer flavoprotein] [RHEA:48180]
  eicosanoyl-CoA + oxidized [electron-transfer flavoprotein] + H(+) = (2E)-eicosenoyl-CoA + reduced [electron-transfer flavoprotein] [RHEA:47236]
  octadecanoyl-CoA + oxidized [electron-transfer flavoprotein] + H(+) = (2E)-octadecenoyl-CoA + reduced [electron-transfer flavoprotein] [RHEA:47240]
  oxidized [electron-transfer flavoprotein] + (9Z)-octadecenoyl-CoA + H(+) = (2E,9Z)-octadecadienoyl-CoA + reduced [electron-transfer flavoprotein] [RHEA:47300]
  a long-chain 2,3-saturated fatty acyl-CoA + oxidized [electron-transfer flavoprotein] + H(+) = a long-chain (2E)-enoyl-CoA + reduced [electron-transfer flavoprotein] [RHEA:17721]
  (5Z)-tetradecenoyl-CoA + oxidized [electron-transfer flavoprotein] + H(+) = (2E,5Z)-tetradecadienoyl-CoA + reduced [electron-transfer flavoprotein] [RHEA:47448]
  docosanoyl-CoA + oxidized [electron-transfer flavoprotein] + H(+) = (2E)-docosenoyl-CoA + reduced [electron-transfer flavoprotein] [RHEA:47228]
  tetracosanoyl-CoA + oxidized [electron-transfer flavoprotein] + H(+) = (2E)-tetracosenoyl-CoA + reduced [electron-transfer flavoprotein] [RHEA:47232]

Pathway: mitochondrial fatty acid beta-oxidation (lipid metabolism) in Nyctiprogne leucopyga.
